Organism: Hordeum vulgare
Source: MapMan bin assignment (PLAZA 5.0)

Genes assigned to this bin (1):
- Horvu_MOREX_7H01G365700

MapMan bin: Coenzyme metabolism > thiamine pyrophosphate biosynthesis > hydroxymethylpyrimidine diphosphate biosynthesis > thiamine monophosphate phosphatase (Th2)
Identifier: 7.2.1.3
Parent bin: Coenzyme metabolism > thiamine pyrophosphate biosynthesis > hydroxymethylpyrimidine diphosphate biosynthesis
